Organism: Pantoea conspicua. Proteins placed by automatic annotation (unreviewed entries).

Sub-pathway: glutathione from L-cysteine and L-glutamate
Step 1 of 2: glutamate--cysteine ligase (EC 6.3.2.2). Genes: gshA (HA41_12345, A0A1X1BUY3)
  L-cysteine + L-glutamate + ATP = gamma-L-glutamyl-L-cysteine + ADP + phosphate + H(+) [RHEA:13285]
Step 2 of 2: glutathione synthase (EC 6.3.2.3). Genes: gshB (HA41_09975, A0A1X1BWP5)
  gamma-L-glutamyl-L-cysteine + glycine + ATP = glutathione + ADP + phosphate + H(+) [RHEA:13557]

Pathway: glutathione biosynthesis (sulfur metabolism) in Pantoea conspicua.
